# Purine metabolism - Limnospira fusiformis
KEGG pathway lfs00230
Organism: Limnospira fusiformis (Prokaryotes > Bacteria > Cyanobacteriota > Limnospira)
The steps and any description are KEGG's general ones. This genome's genes are matched to them by orthology.
Class: Metabolism > Nucleotide metabolism

De novo purine biosynthesis, PRPP + glutamine => IMP (module M00048, complete in this genome):
(1) 5-Phospho-alpha-D-ribose 1-diphosphate + L-Glutamine => 5-Phosphoribosylamine. 5-Phosphoribosylamine + Diphosphate + L-Glutamate <=> L-Glutamine + 5-Phospho-alpha-D-ribose 1-diphosphate + H2O (R01072, EC 2.4.2.14). Catalysed by amidophosphoribosyltransferase: HFV01_00650.
(2) 5-Phosphoribosylamine => 5'-Phosphoribosylglycinamide. ATP + 5-Phosphoribosylamine + Glycine <=> ADP + Orthophosphate + 5'-Phosphoribosylglycinamide (R04144, EC 6.3.4.13). Catalysed by phosphoribosylamine---glycine ligase: purD (HFV01_14205).
(3) 5'-Phosphoribosylglycinamide => 5'-Phosphoribosyl-N-formylglycinamide. 10-Formyltetrahydrofolate + 5'-Phosphoribosylglycinamide <=> Tetrahydrofolate + 5'-Phosphoribosyl-N-formylglycinamide (R04325, EC 2.1.2.2). Catalysed by phosphoribosylglycinamide formyltransferase 1: HFV01_27105.
(4) 5'-Phosphoribosyl-N-formylglycinamide => 2-(Formamido)-N1-(5'-phosphoribosyl)acetamidine. ATP + 5'-Phosphoribosyl-N-formylglycinamide + L-Glutamine + H2O <=> ADP + Orthophosphate + 2-(Formamido)-N1-(5'-phosphoribosyl)acetamidine + L-Glutamate (R04463, EC 6.3.5.3). Catalysed by phosphoribosylformylglycinamidine synthase subunit PurS: purS (HFV01_24425); phosphoribosylformylglycinamidine synthase subunit PurQ / glutaminase: purQ (HFV01_24430); phosphoribosylformylglycinamidine synthase subunit PurL: purL (HFV01_00645).
(5) 2-(Formamido)-N1-(5'-phosphoribosyl)acetamidine => Aminoimidazole ribotide. ATP + 2-(Formamido)-N1-(5'-phosphoribosyl)acetamidine <=> ADP + Orthophosphate + Aminoimidazole ribotide (R04208, EC 6.3.3.1). Catalysed by phosphoribosylformylglycinamidine cyclo-ligase: HFV01_10825.
(6) Aminoimidazole ribotide => 5-Carboxyamino-1-(5-phospho-D-ribosyl)imidazole. ATP + Aminoimidazole ribotide + HCO3- <=> ADP + Orthophosphate + 5-Carboxyamino-1-(5-phospho-D-ribosyl)imidazole (R07404, EC 6.3.4.18). Catalysed by 5-(carboxyamino)imidazole ribonucleotide synthase: HFV01_00190.
(7) 5-Carboxyamino-1-(5-phospho-D-ribosyl)imidazole <=> 1-(5-Phospho-D-ribosyl)-5-amino-4-imidazolecarboxylate (R07405, EC 5.4.99.18). Catalysed by 5-(carboxyamino)imidazole ribonucleotide mutase: purE (HFV01_20755).
(8) 1-(5-Phospho-D-ribosyl)-5-amino-4-imidazolecarboxylate <=> 1-(5'-Phosphoribosyl)-5-amino-4-(N-succinocarboxamide)-imidazole. ATP + 1-(5-Phospho-D-ribosyl)-5-amino-4-imidazolecarboxylate + L-Aspartate <=> ADP + Orthophosphate + 1-(5'-Phosphoribosyl)-5-amino-4-(N-succinocarboxamide)-imidazole (R04591, EC 6.3.2.6). Catalysed by phosphoribosylaminoimidazole-succinocarboxamide synthase: HFV01_28475.
(9) 1-(5'-Phosphoribosyl)-5-amino-4-(N-succinocarboxamide)-imidazole <=> 1-(5'-Phosphoribosyl)-5-amino-4-imidazolecarboxamide. 1-(5'-Phosphoribosyl)-5-amino-4-(N-succinocarboxamide)-imidazole <=> Fumarate + 1-(5'-Phosphoribosyl)-5-amino-4-imidazolecarboxamide (R04559, EC 4.3.2.2). Catalysed by adenylosuccinate lyase: HFV01_20390.
(10) 1-(5'-Phosphoribosyl)-5-amino-4-imidazolecarboxamide => 1-(5'-Phosphoribosyl)-5-formamido-4-imidazolecarboxamide. 10-Formyltetrahydrofolate + 1-(5'-Phosphoribosyl)-5-amino-4-imidazolecarboxamide <=> Tetrahydrofolate + 1-(5'-Phosphoribosyl)-5-formamido-4-imidazolecarboxamide (R04560, EC 2.1.2.3). Catalysed by phosphoribosylaminoimidazolecarboxamide formyltransferase / IMP cyclohydrolase: purH (HFV01_22695).
(11) 1-(5'-Phosphoribosyl)-5-formamido-4-imidazolecarboxamide <=> IMP. IMP + H2O <=> 1-(5'-Phosphoribosyl)-5-formamido-4-imidazolecarboxamide (R01127, EC 3.5.4.10). Catalysed by phosphoribosylaminoimidazolecarboxamide formyltransferase / IMP cyclohydrolase: purH.

Guanine ribonucleotide biosynthesis, IMP => GDP,GTP (module M00050, complete in this genome):
(1) IMP => Xanthosine 5'-phosphate. IMP + NAD+ + H2O <=> Xanthosine 5'-phosphate + NADH + H+ (R01130, EC 1.1.1.205). Catalysed by IMP dehydrogenase: HFV01_15515.
(2) Xanthosine 5'-phosphate => GMP. ATP + Xanthosine 5'-phosphate + Ammonia <=> AMP + Diphosphate + GMP (R01230, EC 6.3.5.2). Catalysed by GMP synthase (glutamine-hydrolysing): guaA (HFV01_06550). Alternatively: ATP + Xanthosine 5'-phosphate + L-Glutamine + H2O <=> AMP + Diphosphate + GMP + L-Glutamate (R01231, EC 6.3.5.2). Catalysed by GMP synthase (glutamine-hydrolysing): guaA.
(3) GMP <=> GDP. ATP + GMP <=> ADP + GDP (R00332, EC 2.7.4.8). Catalysed by guanylate kinase: gmk (HFV01_07885).
(4) GDP <=> GTP. ATP + GDP <=> ADP + GTP (R00330, EC 2.7.4.6). Catalysed by nucleoside-diphosphate kinase: ndk (HFV01_29020).

Adenine ribonucleotide biosynthesis, IMP => ADP,ATP (module M00049, complete in this genome):
(1) IMP => N6-(1,2-Dicarboxyethyl)-AMP. GTP + IMP + L-Aspartate <=> GDP + Orthophosphate + N6-(1,2-Dicarboxyethyl)-AMP (R01135, EC 6.3.4.4). Catalysed by adenylosuccinate synthase: HFV01_26425.
(2) N6-(1,2-Dicarboxyethyl)-AMP => AMP. N6-(1,2-Dicarboxyethyl)-AMP <=> Fumarate + AMP (R01083, EC 4.3.2.2). Catalysed by adenylosuccinate lyase: HFV01_20390.
(3) AMP <=> ADP. ATP + AMP <=> 2 ADP (R00127, EC 2.7.4.3). Catalysed by adenylate kinase: HFV01_22480.
(4) ADP <=> ATP. ATP + NDP <=> ADP + Nucleoside triphosphate (R00331, EC 2.7.4.6). Catalysed by nucleoside-diphosphate kinase: ndk.

Deoxyribonucleotide biosynthesis, ADP/GDP/CDP/UDP => dATP/dGTP/dCTP/dUTP (module M00053, partly present):
(1) ADP => dADP. dADP + Thioredoxin disulfide + H2O <=> Thioredoxin + ADP (R02017, EC 1.17.4.1). Catalysed by ribonucleoside-diphosphate reductase alpha chain: HFV01_06435.
(2) dADP <=> dATP. ATP + dADP <=> ADP + dATP (R01137, EC 2.7.4.6). Catalysed by nucleoside-diphosphate kinase: ndk.
(3) New starting compound: GDP => dGDP. dGDP + Thioredoxin disulfide + H2O <=> GDP + Thioredoxin (R02019, EC 1.17.4.1). Catalysed by ribonucleoside-diphosphate reductase alpha chain: HFV01_06435.
(4) dGDP <=> dGTP. ATP + dGDP <=> ADP + dGTP (R01857, EC 2.7.4.6). Catalysed by nucleoside-diphosphate kinase: ndk.
(5) New starting compound: CDP => dCDP. dCDP + Thioredoxin disulfide + H2O <=> Thioredoxin + CDP (R02024, EC 1.17.4.1). Catalysed by ribonucleoside-diphosphate reductase alpha chain: HFV01_06435.
(6) dCDP => dCTP. ATP + dCDP <=> ADP + dCTP (R02326, EC 2.7.4.6). Catalysed by nucleoside-diphosphate kinase: ndk.
(7) New starting compound: UDP => dUDP. dUDP + Thioredoxin disulfide + H2O <=> Thioredoxin + UDP (R02018, EC 1.17.4.1). Catalysed by ribonucleoside-diphosphate reductase alpha chain: HFV01_06435.
(8) dUDP => dUTP. ATP + dUDP <=> ADP + dUTP (R02331, EC 2.7.4.6). Catalysed by nucleoside-diphosphate kinase: ndk.

Adenine ribonucleotide degradation, AMP => Urate (module M00958, partly present):
(1) AMP => IMP. Reaction R00181. No gene is listed for this step.
(2) IMP => Inosine. IMP + H2O <=> Inosine + Orthophosphate (R01126, EC 3.1.3.5). Catalysed by 5'/3'-nucleotidase: surE (HFV01_14890), surE (HFV01_25290); 5'-nucleotidase / UDP-sugar diphosphatase: HFV01_23460.
(3) From the substrate of step 1: AMP => Adenosine. AMP + H2O <=> Adenosine + Orthophosphate (R00183, EC 3.1.3.5). Catalysed by 5'/3'-nucleotidase: surE; 5'-nucleotidase / UDP-sugar diphosphatase: HFV01_23460.
(4) Adenosine => Inosine. Adenosine + H2O <=> Inosine + Ammonia (R01560, EC 3.5.4.4). Catalysed by purine-nucleoside/S-methyl-5'-thioadenosine phosphorylase / adenosine deaminase: pgeF (HFV01_14645).
(5) Inosine <=> Hypoxanthine. Inosine + Orthophosphate <=> Hypoxanthine + alpha-D-Ribose 1-phosphate (R01863, EC 2.4.2.1). Catalysed by purine-nucleoside/S-methyl-5'-thioadenosine phosphorylase / adenosine deaminase: pgeF.
(6) Hypoxanthine => Xanthine. Reaction R01768 or R01769. No gene is listed for this step.
(7) Xanthine => Urate. Reaction R02103 or R02107. No gene is listed for this step.

Guanine ribonucleotide degradation, GMP => Urate (module M00959, partly present):
(1) GMP => Guanosine. GMP + H2O <=> Guanosine + Orthophosphate (R01227, EC 3.1.3.5). Catalysed by 5'/3'-nucleotidase: surE; 5'-nucleotidase / UDP-sugar diphosphatase: HFV01_23460.
(2) Guanosine <=> Guanine. Guanosine + Orthophosphate <=> Guanine + alpha-D-Ribose 1-phosphate (R02147, EC 2.4.2.1). Catalysed by purine-nucleoside/S-methyl-5'-thioadenosine phosphorylase / adenosine deaminase: pgeF.
(3) Guanine => Xanthine. Guanine + H2O <=> Xanthine + Ammonia (R01676, EC 3.5.4.3). Catalysed by guanine deaminase: guaD (HFV01_07180).
(4) Xanthine => Urate. Reaction R02103 or R02107. No gene is listed for this step.

Further reactions:
  D-Ribose 5-phosphate => 5-Phospho-alpha-D-ribose 1-diphosphate. ATP + D-Ribose 5-phosphate <=> AMP + 5-Phospho-alpha-D-ribose 1-diphosphate (R01049, EC 2.7.6.1). Catalysed by ribose-phosphate pyrophosphokinase: HFV01_01930.
  1-(5'-Phosphoribosyl)-5-amino-4-imidazolecarboxamide <=> 5-Amino-4-imidazolecarboxyamide. 1-(5'-Phosphoribosyl)-5-amino-4-imidazolecarboxamide + Diphosphate <=> 5-Amino-4-imidazolecarboxyamide + 5-Phospho-alpha-D-ribose 1-diphosphate (R04378, EC 2.4.2.7). Catalysed by adenine phosphoribosyltransferase: HFV01_19165.
  Adenine => Hypoxanthine. Adenine + H2O <=> Hypoxanthine + Ammonia (R01244, EC 3.5.4.2). Catalysed by adenine deaminase: HFV01_17625.
  dAMP <=> dADP. ATP + dAMP <=> ADP + dADP (R01547, EC 2.7.4.3). Catalysed by adenylate kinase: HFV01_22480.
  dAMP <=> Deoxyadenosine. dAMP + H2O <=> Deoxyadenosine + Orthophosphate (R02088, EC 3.1.3.5). Catalysed by 5'/3'-nucleotidase: surE; 5'-nucleotidase / UDP-sugar diphosphatase: HFV01_23460.
  AMP <=> Adenine. AMP + Diphosphate <=> Adenine + 5-Phospho-alpha-D-ribose 1-diphosphate (R00190, EC 2.4.2.7). Catalysed by adenine phosphoribosyltransferase: HFV01_19165.
  Adenosine <=> Adenine. Adenosine + Orthophosphate <=> Adenine + alpha-D-Ribose 1-phosphate (R01561, EC 2.4.2.1). Catalysed by purine-nucleoside/S-methyl-5'-thioadenosine phosphorylase / adenosine deaminase: pgeF.
  Xanthosine 5'-phosphate => Xanthosine. Xanthosine 5'-phosphate + H2O <=> Xanthosine + Orthophosphate (R02719, EC 3.1.3.5). Catalysed by 5'/3'-nucleotidase: surE; 5'-nucleotidase / UDP-sugar diphosphatase: HFV01_23460.
  Urea => HCO3- + Ammonia. Urea + 2 H2O <=> HCO3- + 2 Ammonia (R13420, EC 3.5.1.5). Catalysed by urease subunit alpha: ureC (HFV01_15425); urease subunit beta: HFV01_15420; urease subunit gamma: ureA (HFV01_15415).
  ADP => P1,P4-Bis(5'-adenosyl)tetraphosphate. ADP + ATP <=> Orthophosphate + P1,P4-Bis(5'-adenosyl)tetraphosphate (R00126, EC 2.7.7.53). Catalysed by sulfate adenylyltransferase (ADP) / ATP adenylyltransferase: HFV01_16645.
  ATP => 3',5'-Cyclic AMP. ATP <=> 3',5'-Cyclic AMP + Diphosphate (R00089, EC 4.6.1.1). Catalysed by adenylate cyclase: HFV01_02040, HFV01_04450, HFV01_06035, HFV01_06385, HFV01_10795, HFV01_11140, HFV01_12075, HFV01_13770, HFV01_13890, HFV01_14735, HFV01_15165, HFV01_19560, HFV01_22225, HFV01_24045, HFV01_25320, HFV01_26090, HFV01_29045, HFV01_30595.
  dGTP => dGMP. dGTP + H2O <=> dGMP + Diphosphate (R01855, EC 3.6.1.-). Catalysed by XTP/dITP diphosphohydrolase: rdgB (HFV01_03600).
  dGMP <=> Deoxyguanosine. dGMP + H2O <=> Deoxyguanosine + Orthophosphate (R01968, EC 3.1.3.5). Catalysed by 5'/3'-nucleotidase: surE; 5'-nucleotidase / UDP-sugar diphosphatase: HFV01_23460.
  dGMP <=> dGDP. ATP + dGMP <=> ADP + dGDP (R02090, EC 2.7.4.8). Catalysed by guanylate kinase: gmk.
  N6-Succino-2-amino-2'-deoxyadenylate => dZMP. N6-Succino-2-amino-2'-deoxyadenylate <=> dZMP + Fumarate (R12851, EC 4.3.2.2). Catalysed by adenylosuccinate lyase: HFV01_20390.
  dZMP => dZDP. dZMP + ATP <=> dZDP + ADP (R12852, EC 2.7.4.8). Catalysed by guanylate kinase: gmk.
  dZDP => dZTP. dZDP + ATP <=> dZTP + ADP (R12853, EC 2.7.4.6). Catalysed by nucleoside-diphosphate kinase: ndk.
  GTP => Guanosine 3'-diphosphate 5'-triphosphate. ATP + GTP <=> AMP + Guanosine 3'-diphosphate 5'-triphosphate (R00429, EC 2.7.6.5). Catalysed by GTP diphosphokinase / guanosine-3',5'-bis(diphosphate) 3'-diphosphatase: HFV01_19765.
  Guanosine 3'-diphosphate 5'-triphosphate <=> Guanosine 3',5'-bis(diphosphate). Guanosine 3'-diphosphate 5'-triphosphate + H2O <=> Guanosine 3',5'-bis(diphosphate) + Orthophosphate (R03409, EC 3.6.1.11, 3.6.1.40). Catalysed by exopolyphosphatase / guanosine-5'-triphosphate,3'-diphosphate pyrophosphatase: HFV01_28495.
  Guanosine 3',5'-bis(diphosphate) <=> GDP. Guanosine 3',5'-bis(diphosphate) + H2O <=> GDP + Diphosphate (R00336, EC 3.1.7.2). Catalysed by GTP diphosphokinase / guanosine-3',5'-bis(diphosphate) 3'-diphosphatase: HFV01_19765.
  GTP => 3',5'-Cyclic GMP. GTP <=> 3',5'-Cyclic GMP + Diphosphate (R00434, EC 4.6.1.1). Catalysed by adenylate cyclase: HFV01_02040, HFV01_04450, HFV01_06035, HFV01_06385, HFV01_10795, HFV01_11140, HFV01_12075, HFV01_13770, HFV01_13890, HFV01_14735, HFV01_15165, HFV01_19560, HFV01_22225, HFV01_24045, HFV01_25320, HFV01_26090, HFV01_29045, HFV01_30595.
  IDP <=> ITP. ATP + IDP <=> ADP + ITP (R00722, EC 2.7.4.6). Catalysed by nucleoside-diphosphate kinase: ndk.
  ITP => IMP. ITP + H2O <=> IMP + Diphosphate (R00720, EC 3.6.1.66). Catalysed by XTP/dITP diphosphohydrolase: rdgB.
  ADP-ribose => D-Ribose 5-phosphate. ADP-ribose + H2O <=> AMP + D-Ribose 5-phosphate (R01054, EC 3.6.1.13, 3.6.1.-). Catalysed by ADP-ribose diphosphatase: HFV01_04990, HFV01_19120.
  alpha-D-Ribose 1-phosphate <=> D-Ribose 5-phosphate (R01057, EC 5.4.2.2). Catalysed by phosphoglucomutase: pgm (HFV01_14215).
  XTP => Xanthosine 5'-phosphate. XTP + H2O <=> Xanthosine 5'-phosphate + Diphosphate (R02720, EC 3.6.1.66). Catalysed by XTP/dITP diphosphohydrolase: rdgB.
  dIDP <=> dITP. ATP + dIDP <=> ADP + dITP (R03530, EC 2.7.4.6). Catalysed by nucleoside-diphosphate kinase: ndk.
  dITP => 2'-Deoxyinosine 5'-phosphate. dITP + H2O <=> 2'-Deoxyinosine 5'-phosphate + Diphosphate (R03531, EC 3.6.1.66). Catalysed by XTP/dITP diphosphohydrolase: rdgB.
  3'-AMP => Adenosine. 3'-AMP + H2O <=> Adenosine + Orthophosphate (R01562, EC 3.1.3.6). Catalysed by 5'/3'-nucleotidase: surE.
  Guanosine 3'-phosphate => Guanosine. Guanosine 3'-phosphate + H2O <=> Guanosine + Orthophosphate (R02148, EC 3.1.3.6). Catalysed by 5'/3'-nucleotidase: surE.
  Sulfate => Adenylyl sulfate. ATP + Sulfate <=> Diphosphate + Adenylyl sulfate (R00529, EC 2.7.7.4). Catalysed by sulfate adenylyltransferase: sat (HFV01_30575).
  Adenylyl sulfate => 3'-Phosphoadenylyl sulfate. ATP + Adenylyl sulfate <=> ADP + 3'-Phosphoadenylyl sulfate (R00509, EC 2.7.1.25). Catalysed by adenylylsulfate kinase: cysC (HFV01_28325).
  Adenylyl sulfate => P1,P4-Bis(5'-adenosyl)tetraphosphate. Adenylyl sulfate + ATP <=> Sulfate + P1,P4-Bis(5'-adenosyl)tetraphosphate (R01618, EC 2.7.7.53). Catalysed by sulfate adenylyltransferase (ADP) / ATP adenylyltransferase: HFV01_16645.

Modules complete in this genome:
  De novo purine biosynthesis, PRPP + glutamine => IMP (M00048)
  Adenine ribonucleotide biosynthesis, IMP => ADP,ATP (M00049)
  Guanine ribonucleotide biosynthesis, IMP => GDP,GTP (M00050)
  PRPP biosynthesis, ribose-5P => PRPP (M00005)
